MapMan bin: Lipid metabolism > lipid trafficking > fatty acid export protein (FAX)
Species: Carica papaya
Database: MapMan bin assignment (PLAZA 5.0)
Identifier: 5.8.3
Parent bin: Lipid metabolism > lipid trafficking

Genes assigned to this bin (3):
- Cpa.g.sc0.102
- Cpa.g.sc182.27
- Cpa.g.sc97.18
